MapMan bin: Protein biosynthesis > organelle machinery > plastidial ribosome > large ribosomal subunit proteome > component psRPL9
Species: Oryza alta
Database: MapMan bin assignment (PLAZA 5.0)
Identifier: 17.7.2.1.7
Parent bin: Protein biosynthesis > organelle machinery > plastidial ribosome > large ribosomal subunit proteome

Genes assigned to this bin (2):
- GWHGAZTO021495
- GWHGAZTO073110
